Organism: Mycolicibacterium vulneris. Proteins placed by automatic annotation (unreviewed entries).

Sub-pathway: L-glutamate 5-semialdehyde from L-glutamate
Step 1 of 2: glutamate 5-kinase (EC 2.7.2.11). Genes: proB (B8W69_20030, A0A1X2KTC4)
  L-glutamate + ATP = L-glutamyl 5-phosphate + ADP [RHEA:14877]
Step 2 of 2: glutamate-5-semialdehyde dehydrogenase (EC 1.2.1.41). Genes: proA (B8W69_20110, A0A1X2KT29)
  L-glutamate 5-semialdehyde + phosphate + NADP(+) = L-glutamyl 5-phosphate + NADPH + H(+) [RHEA:19541]

Sub-pathway: L-proline from L-glutamate 5-semialdehyde
Step 1 of 1: pyrroline-5-carboxylate reductase (EC 1.5.1.2). Genes: proC (B8W69_00900, A0A1X2LEK4)
  L-proline + NAD(+) = (S)-1-pyrroline-5-carboxylate + NADH + 2 H(+) [RHEA:14105]
  L-proline + NADP(+) = (S)-1-pyrroline-5-carboxylate + NADPH + 2 H(+) [RHEA:14109]

Not placed at a step:
Other members. Genes: B8W69_27250 (A0A1X2KK26)

Pathway: L-proline biosynthesis (amino-acid biosynthesis) in Mycolicibacterium vulneris.
